Organism: Capnocytophaga canimorsus Cc5, genome GCF_000220625.1 (Bacteroidota); 9 of 9 orthologous groups of one pathway present.

- LpxA, Acyl-[acyl carrier protein]--UDP-N-acetylglucosamine O-acyltransferase (COG1043; EC 2.3.1.129): CCAN_RS06500 (WP_013997483.1, 261 aa)
  a (3R)-hydroxyacyl-[ACP] + UDP-N-acetyl-alpha-D-glucosamine = a UDP-3-O-[(3R)-3-hydroxyacyl]-N-acetyl-alpha-D-glucosamine + holo-[ACP]
- LpxC, UDP-3-O-acyl-N-acetylglucosamine deacetylase (COG0774; EC 3.5.1.108): CCAN_RS06495 (WP_013997482.1, 462 aa)
  a UDP-3-O-[(3R)-3-hydroxyacyl]-N-acetyl-alpha-D-glucosamine + H2O = a UDP-3-O-[(3R)-3-hydroxyacyl]-alpha-D-glucosamine + acetate
- LpxD, UDP-3-O-[3-hydroxymyristoyl] glucosamine N-acyltransferase (COG1044; EC 2.3.1.191): CCAN_RS06490 (WP_013997481.1, 342 aa), CCAN_RS06520 (WP_013997487.1, 308 aa)
  a UDP-3-O-[(3R)-3-hydroxyacyl]-alpha-D-glucosamine + a (3R)-hydroxyacyl-[ACP] = a UDP-2-N,3-O-bis[(3R)-3-hydroxyacyl]-alpha-D-glucosamine + holo-[ACP] + H(+)
- LpxB, Lipid A disaccharide synthetase (COG0763; EC 2.4.1.182): CCAN_RS04585 (WP_013997068.1, 369 aa)
  a lipid X + a UDP-2-N,3-O-bis[(3R)-3-hydroxyacyl]-alpha-D-glucosamine = a lipid A disaccharide + UDP + H(+)
- LpxK, Tetraacyldisaccharide-1-P 4'-kinase (Lipid A 4'-kinase) (COG1663; EC 2.7.1.130): CCAN_RS08240 (WP_013997839.1, 345 aa)
  a lipid A disaccharide + ATP = a lipid IVA + ADP + H(+)
- KdsA, 3-deoxy-D-manno-octulosonic acid (KDO) 8-phosphate synthase (COG2877; EC 2.5.1.55): CCAN_RS09385 (WP_013998083.1, 273 aa)
  D-arabinose 5-phosphate + phosphoenolpyruvate + H2O = 3-deoxy-alpha-D-manno-2-octulosonate-8-phosphate + phosphate
- KdsB, CMP-2-keto-3-deoxyoctulosonic acid synthetase (COG1212; EC 2.7.7.38): CCAN_RS01550 (WP_041913485.1, 249 aa)
  3-deoxy-alpha-D-manno-oct-2-ulosonate + CTP = CMP-3-deoxy-beta-D-manno-octulosonate + diphosphate
- KdtA, 3-deoxy-D-manno-octulosonic-acid transferase (COG1519; EC 2.4.99.12;EC 2.4.99.13): CCAN_RS00310 (WP_041913730.1, 409 aa)
  a lipid IVA + CMP-3-deoxy-beta-D-manno-octulosonate = an alpha-Kdo-(2->6)-lipid IVA + CMP + H(+); an alpha-Kdo-(2->6)-lipid IVA + CMP-3-deoxy-beta-D-manno-octulosonate = an alpha-Kdo-(2->4)-alpha-Kdo-(2->6)-lipid IVA + CMP + H(+)
- LpxP, Palmitoleoyl-ACP: Kdo2-lipid-IV acyltransferase (COG1560; EC 2.3.1.242): CCAN_RS03245 (WP_041913534.1, 286 aa)
  (9Z)-hexadecenoyl-[ACP] + alpha-Kdo-(2->4)-alpha-Kdo-(2->6)-lipid IVA (E. coli) = (9Z)-hexadecenoyl-(Kdo)2-lipid IVA (E. coli) + holo-[ACP]

Pathway or system: Lipid A biosynthesis.
